A KEGG organism pathway
Organism: Candidatus Parvibacillus calidus (Prokaryotes > Bacteria > Bacteroidota > Parvibacillus)
Derived from the reference map by orthology, which does not show that the pathway is active here.
Only part of this genome's gene assignments is listed here.

## Reaction sequence 1
1) Oxaloacetate + Acetyl-CoA <=> Citrate. Citrate + CoA <=> Acetyl-CoA + H2O + Oxaloacetate (R00351, EC 2.3.3.1). Catalysed by citrate synthase: HWD63_15155.
2) Citrate <=> Isocitrate. Citrate <=> cis-Aconitate + H2O (R01325, EC 4.2.1.3). Catalysed by aconitate hydratase A / 2-methylisocitrate dehydratase: acnA (HWD63_09105). Then: Isocitrate <=> cis-Aconitate + H2O (R01900, EC 4.2.1.3). Catalysed by aconitate hydratase A / 2-methylisocitrate dehydratase: acnA. Alternatively: Citrate <=> Isocitrate (R01324, EC 4.2.1.3). Catalysed by aconitate hydratase A / 2-methylisocitrate dehydratase: acnA.
3) Isocitrate => 2-Oxoglutarate. Isocitrate + NADP+ <=> Oxalosuccinate + NADPH + H+ (R01899, EC 1.1.1.42). Catalysed by isocitrate dehydrogenase: HWD63_08585. Then: Oxalosuccinate <=> 2-Oxoglutarate + CO2 (R00268, EC 1.1.1.42). Catalysed by isocitrate dehydrogenase: HWD63_08585. Alternatively: Isocitrate + NADP+ <=> 2-Oxoglutarate + CO2 + NADPH + H+ (R00267, EC 1.1.1.42). Catalysed by isocitrate dehydrogenase: HWD63_08585.

## Reaction sequence 2 (genes listed for only part of it)
1) Acetyl-CoA + Oxaloacetate <=> Citrate. Reaction R00351 (HWD63_15155), as in step 1 of reaction sequence 1.
2) Citrate <=> Isocitrate. Reaction R01325 (acnA), as in step 2 of reaction sequence 1. Then: Reaction R01900 (acnA), as in step 2 of reaction sequence 1. Alternatively: Reaction R01324 (acnA), as in step 2 of reaction sequence 1.
3) Isocitrate => 2-Oxoglutarate. Reaction R01899 (HWD63_08585), as in step 3 of reaction sequence 1. Then: Reaction R00268 (HWD63_08585), as in step 3 of reaction sequence 1. Alternatively: Reaction R00267 (HWD63_08585), as in step 3 of reaction sequence 1.
4) 2-Oxoglutarate + Enzyme N6-(lipoyl)lysine => [Dihydrolipoyllysine-residue succinyltransferase] S-succinyldihydrolipoyllysine. Reaction R00621 then R03316 or R01700.
5) [Dihydrolipoyllysine-residue succinyltransferase] S-succinyldihydrolipoyllysine <=> Succinyl-CoA + Enzyme N6-(dihydrolipoyl)lysine. Reaction R02570.
6) Enzyme N6-(dihydrolipoyl)lysine <=> Enzyme N6-(lipoyl)lysine. Enzyme N6-(dihydrolipoyl)lysine + NAD+ <=> Enzyme N6-(lipoyl)lysine + NADH + H+ (R07618, EC 1.8.1.4). Catalysed by dihydrolipoyl dehydrogenase: lpdA (HWD63_01135), lpdA (HWD63_09125).
7) Succinyl-CoA <=> Succinate. ATP + Succinate + CoA <=> ADP + Orthophosphate + Succinyl-CoA (R00405, EC 6.2.1.5). Catalysed by succinyl-CoA synthetase alpha subunit: sucD (HWD63_07735); succinyl-CoA synthetase beta subunit: sucC (HWD63_06485).
8) Succinate <=> Fumarate. Reaction R02164.
9) Fumarate <=> (S)-Malate. (S)-Malate <=> Fumarate + H2O (R01082, EC 4.2.1.2). Catalysed by fumarate hydratase, class II: fumC (HWD63_05525).
10) (S)-Malate <=> Oxaloacetate. (S)-Malate + NAD+ <=> Oxaloacetate + NADH + H+ (R00342, EC 1.1.1.37). Catalysed by malate dehydrogenase: mdh (HWD63_06475).

## Further reactions
Pyruvate + Thiamin diphosphate => 2-(alpha-Hydroxyethyl)thiamine diphosphate. Pyruvate + Thiamin diphosphate <=> 2-(alpha-Hydroxyethyl)thiamine diphosphate + CO2 (R00014, EC 1.2.4.1). Catalysed by pyruvate dehydrogenase E1 component subunit alpha: pdhA (HWD63_05075).
2-(alpha-Hydroxyethyl)thiamine diphosphate + Enzyme N6-(lipoyl)lysine <=> [Dihydrolipoyllysine-residue acetyltransferase] S-acetyldihydrolipoyllysine + Thiamin diphosphate (R03270, EC 1.2.4.1). Catalysed by pyruvate dehydrogenase E1 component subunit alpha: pdhA.

The pathway described above: Citrate cycle (TCA cycle) - Candidatus Parvibacillus calidus
KEGG pathway pcau00020
Class: Metabolism > Carbohydrate metabolism

## Modules complete in this genome
Citrate cycle, first carbon oxidation, oxaloacetate => 2-oxoglutarate (M00010)
